Organism: Streptomyces pluripotens. Proteins placed by automatic annotation (unreviewed entries).

Sub-pathway: D-glyceraldehyde 3-phosphate and glycerone phosphate from D-glucose
Step 2 of 4: glucose-6-phosphate isomerase (EC 5.3.1.9). Genes: pgi (LK07_07690, A0A221NVG8), pgi (LK07_29425, A0A221P5D9)
  alpha-D-glucose 6-phosphate = beta-D-fructose 6-phosphate [RHEA:11816]
Step 3 of 4: 6-phosphofructokinase (EC 2.7.1.11). Genes: pfkA (LK07_03345, A0A221NTW0), pfkA (LK07_08575, A0A221NWA0), pfkA (LK07_24640, A0A221P392)
  beta-D-fructose 6-phosphate + ATP = beta-D-fructose 1,6-bisphosphate + ADP + H(+) [RHEA:16109]
Step 4 of 4: fructose-bisphosphate aldolase (EC 4.1.2.13). Genes: LK07_15705 (A0A221NYY2)
  beta-D-fructose 1,6-bisphosphate = D-glyceraldehyde 3-phosphate + dihydroxyacetone phosphate [RHEA:14729]

Sub-pathway: D-glyceraldehyde 3-phosphate from glycerone phosphate
Step 1 of 1: triose-phosphate isomerase (EC 5.3.1.1). Genes: tpiA (LK07_07705, A0A221NVJ0)
  D-glyceraldehyde 3-phosphate = dihydroxyacetone phosphate [RHEA:18585]

Sub-pathway: pyruvate from D-glyceraldehyde 3-phosphate
Step 2 of 5: phosphoglycerate kinase (EC 2.7.2.3). Genes: pgk (LK07_07710, A0A221NVA2)
  (2R)-3-phosphoglycerate + ATP = (2R)-3-phospho-glyceroyl phosphate + ADP [RHEA:14801]
Step 3 of 5: phosphoglycerate mutase (2,3-diphosphoglycerate-dependent) (EC 5.4.2.11); phosphoglycerate mutase (2,3-diphosphoglycerate-independent) (EC 5.4.2.12). Genes: gpmA (LK07_18905, A0A221P122)
  (2R)-2-phosphoglycerate = (2R)-3-phosphoglycerate [RHEA:15901]
Step 4 of 5: phosphopyruvate hydratase (EC 4.2.1.11). Genes: eno (LK07_20665, A0A221P178), eno (LK07_21030, A0A221P1H4)
  (2R)-2-phosphoglycerate = phosphoenolpyruvate + H2O [RHEA:10164]
Step 5 of 5: pyruvate kinase (EC 2.7.1.40). Genes: pyk (LK07_08025, A0A221NVL7), pyk (LK07_24625, A0A221P397)
  pyruvate + ATP = phosphoenolpyruvate + ADP + H(+) [RHEA:18157]

Pathway: glycolysis (carbohydrate degradation) in Streptomyces pluripotens.
